A KEGG organism pathway
Organism: Actinomyces capricornis (Prokaryotes > Bacteria > Actinomycetota > Actinomyces)
Projected from a reference pathway through KEGG orthologs, so not all of it need apply to this organism.

[Genes]
* MANAM107_14300: hypothetical protein [K02342; EC 2.7.7.7]
* MANAM107_17250: DNA polymerase III subunit epsilon [K02342; EC 2.7.7.7]
* MANAM107_22080: hypothetical protein [K02342; EC 2.7.7.7]
* MANAM107_00990: DNA-directed DNA polymerase [K02337; EC 2.7.7.7]
* MANAM107_12550: hypothetical protein [K02343; EC 2.7.7.7]
* MANAM107_13660: DNA polymerase III subunit delta' [K02341; EC 2.7.7.7]
* MANAM107_21310: hypothetical protein [K02340; EC 2.7.7.7]
* MANAM107_11270: DNA polymerase III subunit beta [K02338; EC 2.7.7.7]
* MANAM107_10220: replicative DNA helicase [K02314; EC 5.6.2.3]
* dnaG (MANAM107_25980): DNA primase [K02316; EC 2.7.7.101]
* ssb (MANAM107_10290): single-stranded DNA-binding protein [K03111]
* MANAM107_19460: hypothetical protein [K03111]
* MANAM107_17300: hypothetical protein [K03469; EC 3.1.26.4]
* rnhB (MANAM107_01940): ribonuclease [K03470; EC 3.1.26.4]
* ligA (MANAM107_18970): DNA ligase [K01972; EC 6.5.1.2]

The pathway described above: DNA replication - Actinomyces capricornis
KEGG pathway acap03030
Class: Genetic Information Processing > Replication and repair
